Phosphatidylethanolamine biosynthesis in Mesorhizobium metallidurans STM 2683

Class: Phospholipid metabolism. Proteins placed by automatic annotation (unreviewed entries).

Sub-pathway: phosphatidylethanolamine from CDP-diacylglycerol
Step 2 of 2: phosphatidylserine decarboxylase (EC 4.1.1.65). Genes: psd (MESS2_210001, M5ENT9)
  a 1,2-diacyl-sn-glycero-3-phospho-L-serine + H(+) = a 1,2-diacyl-sn-glycero-3-phosphoethanolamine + CO2 [RHEA:20828]
